Organism: Boechera stricta
Source: PlantRegMap
Method: promoter motif matches that lie in conserved elements or pass the FunTFBS conservation filter

Targets with a functional binding site (FunTFBS) (32):
Bostr.7867s0038, Bostr.2570s0217, Bostr.8169s0049, Bostr.10180s0002, Bostr.2128s0127, Bostr.2021s0100, Bostr.9600s0033, Bostr.1460s0213, Bostr.3148s0113, Bostr.26527s0171, Bostr.28625s0099, Bostr.23794s0052, Bostr.25463s0373, Bostr.29827s0143, Bostr.5325s0045, Bostr.2128s0128, Bostr.12659s0094, Bostr.3640s0023, Bostr.7128s0587, Bostr.25993s0246, Bostr.24513s0079, Bostr.25993s0247, Bostr.30057s0095, Bostr.2570s0216, Bostr.12722s0040,
Bostr.7867s1515, Bostr.29344s0005, Bostr.26959s0401, Bostr.0697s0011, Bostr.23794s0837, Bostr.7867s1004, Bostr.7128s0214

Targets with a motif in a conserved element (165):
Bostr.0124s0019, Bostr.0556s0173, Bostr.0556s0204, Bostr.0556s0373, Bostr.0556s0720, Bostr.0556s0760, Bostr.0568s0023, Bostr.0568s0024, Bostr.0568s0069, Bostr.0568s0221, Bostr.0568s0227, Bostr.0568s0233, Bostr.0568s0477, Bostr.0697s0086, Bostr.10040s0034, Bostr.10040s0320, Bostr.10058s0039, Bostr.10199s0050, Bostr.10273s0014, Bostr.10273s0071, Bostr.10273s0161, Bostr.10273s0314, Bostr.10689s0072, Bostr.11793s0042, Bostr.12587s0004,
Bostr.12659s0408, Bostr.12659s0409, Bostr.13129s0043, Bostr.13129s0438, Bostr.13158s0152, Bostr.13158s0315, Bostr.13218s0001, Bostr.13671s0041, Bostr.13671s0198, Bostr.13671s0393, Bostr.1460s0145, Bostr.1460s0165, Bostr.15697s0022, Bostr.15697s0185, Bostr.15697s0245, Bostr.15697s0331, Bostr.15697s0408, Bostr.15774s0184, Bostr.15774s0248, Bostr.15774s0263, Bostr.15774s0307, Bostr.18351s0051, Bostr.18351s0126, Bostr.18351s0182, Bostr.18351s0346,
Bostr.18473s0036, Bostr.19046s0026, Bostr.19046s0027, Bostr.19412s0004, Bostr.19424s0148, Bostr.19424s0159, Bostr.19424s0204, Bostr.19424s0208, Bostr.19424s0282, Bostr.19424s0616, Bostr.19424s0678, Bostr.19424s0782, Bostr.19424s0796, Bostr.19424s0806, Bostr.19424s0916, Bostr.19424s0957, Bostr.19427s0058, Bostr.20041s0002, Bostr.20055s0044, Bostr.20129s0093, Bostr.20129s0109, Bostr.20129s0206, Bostr.20129s0219, Bostr.20129s0481, Bostr.20129s0485,
Bostr.2128s0007, Bostr.21942s0009, Bostr.2199s0030, Bostr.22252s0207, Bostr.22252s0285, Bostr.22252s0286, Bostr.22685s0001, Bostr.23794s0211, Bostr.23794s0290, Bostr.23794s0386, Bostr.23794s0406, Bostr.23794s0629, Bostr.23794s0703, Bostr.25219s0120, Bostr.25219s0121, Bostr.25219s0457, Bostr.25219s0511, Bostr.25463s0081, Bostr.25463s0384, Bostr.25494s0003, Bostr.2570s0101, Bostr.2570s0153, Bostr.2570s0199, Bostr.25993s0100, Bostr.25993s0256,
Bostr.25993s0417, Bostr.25993s0494, Bostr.25993s0497, Bostr.25993s0578, Bostr.2618s0040, Bostr.2618s0056, Bostr.26326s0030, Bostr.26326s0154, Bostr.26527s0011, Bostr.26527s0252, Bostr.26675s0031, Bostr.26833s0520, Bostr.26833s0652, Bostr.26833s0780, Bostr.26833s0867, Bostr.26959s0110, Bostr.26959s0202, Bostr.26959s0321, Bostr.26959s0383, Bostr.27895s0103, Bostr.27991s0041, Bostr.27991s0130, Bostr.28625s0075, Bostr.28794s0039, Bostr.2902s0032,
Bostr.2902s0092, Bostr.2902s0125, Bostr.2902s0178, Bostr.2902s0313, Bostr.2902s0374, Bostr.2902s0394, Bostr.30275s0326, Bostr.3148s0159, Bostr.3148s0177, Bostr.3288s0071, Bostr.3359s0119, Bostr.3359s0173, Bostr.3640s0099, Bostr.4824s0047, Bostr.5022s0010, Bostr.5022s0128, Bostr.5022s0154, Bostr.6251s0147, Bostr.6758s0049, Bostr.6758s0056, Bostr.6758s0084, Bostr.6864s0083, Bostr.7128s0189, Bostr.7200s0184, Bostr.7365s0002,
Bostr.7867s0001, Bostr.7867s0218, Bostr.7867s0377, Bostr.7867s0879, Bostr.7867s0899, Bostr.7867s1152, Bostr.7867s1205, Bostr.7867s1385, Bostr.7867s1447, Bostr.7867s1538, Bostr.7903s0032, Bostr.7903s0074, Bostr.9345s0014, Bostr.9345s0043, Bostr.9345s0067

Regulon: Bostr.19046s0006 targets
